MapMan bin: Nutrient uptake
Species: Ostreococcus lucimarinus
Database: MapMan bin assignment (Mercator4 X4, Ensembl Plants 39)
Identifier: 25
Child terms with annotated genes: Nutrient uptake > nitrogen assimilation (7); Nutrient uptake > sulfur assimilation (4); Nutrient uptake > iron uptake (5); Nutrient uptake > copper uptake (2)

Nutrient uptake > nitrogen assimilation (7):
- OSTLU_17012 (predicted protein)
- OSTLU_26062 (MFS family transporter: nitrate)
- OSTLU_31597 (hypothetical protein)
- OSTLU_3554 (predicted protein)
- OSTLU_37938 (predicted protein)
- OSTLU_50765 (predicted protein)
- OSTLU_51965 (hypothetical protein)

Nutrient uptake > sulfur assimilation (4):
- SIR1 (sulfite reductase)
- ATS1 (ATP sulfurylase (sulfate adenylyltransferase))
- APR1 (APS reductase)
- OSTLU_19676 (predicted protein)

Nutrient uptake > iron uptake (5):
OSTLU_6819 OSTLU_7252 OSTLU_26537 OSTLU_7084 OSTLU_6922

Nutrient uptake > copper uptake (2):
CTR1, Kin17
